ecModel_batch_improved (Yeast-Species-GEMs, ec_Kluyveromyces_lactis_GEM): Reactions with no subsystem (part 11 of 19)
Organism: Kluyveromyces lactis
3572 reactions and 668 genes.

- lignoceric acid [lipid particle] -> lignoceric acid [endoplasmic reticulum membrane]. lignoceric acid transport, ER membrane-lipid particle (reversible), no gene assigned.
- lignoceric acid [endoplasmic reticulum membrane] -> lignoceric acid [endoplasmic reticulum]. lignoceric acid transport, ER membrane-ER, no gene assigned.
- lignoceric acid [endoplasmic reticulum] -> lignoceric acid [endoplasmic reticulum membrane]. lignoceric acid transport, ER membrane-ER (reversible), no gene assigned.
- lignoceric acid [endoplasmic reticulum membrane] -> lignoceric acid [cell envelope]. lignoceric acid transport, cell envelope-ER membrane (reversible), no gene assigned.
- lignoceric acid [cell envelope] -> lignoceric acid [endoplasmic reticulum membrane]. lignoceric acid transport, cell envelope-ER membrane, no gene assigned.
- tetracosanoyl-CoA [cytoplasm] -> tetracosanoyl-CoA [cell envelope]. tetracosanoyl-CoA transport, cell envelope-cytoplasm (reversible), no gene assigned.
- tetracosanoyl-CoA [cell envelope] -> tetracosanoyl-CoA [cytoplasm]. tetracosanoyl-CoA transport, cell envelope-cytoplasm, no gene assigned.
- coenzyme A + ATP + cerotic acid -> hexacosanoyl-CoA + AMP + diphosphate in the endoplasmic reticulum membrane. fatty-acid--CoA ligase (cerotic acid), ER membrane, encoded by Q6CW52_KLULA.
- hexacosanoyl-CoA + AMP + diphosphate -> coenzyme A + ATP + cerotic acid in the endoplasmic reticulum membrane. fatty-acid--CoA ligase (cerotic acid), ER membrane (reversible), encoded by Q6CW52_KLULA.
- cerotic acid [endoplasmic reticulum membrane] -> cerotic acid [lipid particle]. cerotic acid transport, ER membrane-lipid particle, no gene assigned.
- coenzyme A + ATP + cerotic acid -> diphosphate + AMP + hexacosanoyl-CoA in the lipid particle. fatty-acid--CoA ligase (cerotic acid), lipid particle, encoded by Q6CW52_KLULA.
- hexacosanoyl-CoA [lipid particle] -> hexacosanoyl-CoA [cytoplasm]. hexacosanoyl-CoA transport, lipid particle-cytoplasm, no gene assigned.
- hexacosanoyl-CoA [cytoplasm] -> hexacosanoyl-CoA [endoplasmic reticulum]. hexacosanoyl-CoA transport, no gene assigned.
- hexacosanoyl-CoA [endoplasmic reticulum] -> hexacosanoyl-CoA [cytoplasm]. hexacosanoyl-CoA transport (reversible), no gene assigned.
- hexacosanoyl-CoA [cytoplasm] -> hexacosanoyl-CoA [endoplasmic reticulum membrane]. hexacosanoyl-CoA transport, cytoplasm-ER membrane, no gene assigned.
- hexacosanoyl-CoA [endoplasmic reticulum membrane] -> hexacosanoyl-CoA [cytoplasm]. hexacosanoyl-CoA transport, cytoplasm-ER membrane (reversible), no gene assigned.
- hexacosanoyl-CoA [cytoplasm] -> hexacosanoyl-CoA [lipid particle]. hexacosanoyl-CoA transport, lipid particle-cytoplasm (reversible), no gene assigned.
- diphosphate + AMP + hexacosanoyl-CoA -> coenzyme A + ATP + cerotic acid in the lipid particle. fatty-acid--CoA ligase (cerotic acid), lipid particle (reversible), encoded by Q6CW52_KLULA.
- cerotic acid [lipid particle] -> cerotic acid [endoplasmic reticulum membrane]. cerotic acid transport, ER membrane-lipid particle (reversible), no gene assigned.
- cerotic acid [endoplasmic reticulum membrane] -> cerotic acid [endoplasmic reticulum]. cerotic acid transport, ER membrane-ER, no gene assigned.
- cerotic acid [endoplasmic reticulum] -> cerotic acid [endoplasmic reticulum membrane]. cerotic acid transport, ER membrane-ER (reversible), no gene assigned.
- cerotic acid [endoplasmic reticulum membrane] -> cerotic acid [cell envelope]. cerotic acid transport, cell envelope-ER membrane (reversible), no gene assigned.
- cerotic acid [cell envelope] -> cerotic acid [endoplasmic reticulum membrane]. cerotic acid transport, cell envelope-ER membrane, no gene assigned.
- hexacosanoyl-CoA [cytoplasm] -> hexacosanoyl-CoA [cell envelope]. hexacosanoyl-CoA transport, cell envelope-cytoplasm (reversible), no gene assigned.
- hexacosanoyl-CoA [cell envelope] -> hexacosanoyl-CoA [cytoplasm]. hexacosanoyl-CoA transport, cell envelope-cytoplasm, no gene assigned.
- phosphatidate (1-16:0, 2-16:1) + H2O -> phosphate + diglyceride (1-16:0, 2-16:1) in the Golgi membrane. PA phosphatase (1-16:0, 2-16:1), Golgi membrane (EC 3.1.3.-, 3.1.3.4), encoded by Q6CUW5_KLULA.
- H2O + phosphatidate (1-16:0, 2-18:1) -> phosphate + diglyceride (1-16:0, 2-18:1) in the Golgi membrane. PA phosphatase (1-16:0, 2-18:1), Golgi membrane (EC 3.1.3.-, 3.1.3.4), encoded by Q6CUW5_KLULA.
- H2O + phosphatidate (1-16:1, 2-16:1) -> phosphate + diglyceride (1-16:1, 2-16:1) in the Golgi membrane. PA phosphatase (1-16:1, 2-16:1), Golgi membrane (EC 3.1.3.-, 3.1.3.4), encoded by Q6CUW5_KLULA.
- H2O + phosphatidate (1-16:1, 2-18:1) -> phosphate + diglyceride (1-16:1, 2-18:1) in the Golgi membrane. PA phosphatase (1-16:1, 2-18:1), Golgi membrane (EC 3.1.3.-, 3.1.3.4), encoded by Q6CUW5_KLULA.
- H2O + phosphatidate (1-18:0, 2-16:1) -> phosphate + diglyceride (1-18:0, 2-16:1) in the Golgi membrane. PA phosphatase (1-18:0, 2-16:1), Golgi membrane (EC 3.1.3.-, 3.1.3.4), encoded by Q6CUW5_KLULA.
- H2O + phosphatidate (1-18:0, 2-18:1) -> phosphate + diglyceride (1-18:0, 2-18:1) in the Golgi membrane. PA phosphatase (1-18:0, 2-18:1), Golgi membrane (EC 3.1.3.-, 3.1.3.4), encoded by Q6CUW5_KLULA.
- H2O + phosphatidate (1-18:1, 2-16:1) -> phosphate + diglyceride (1-18:1, 2-16:1) in the Golgi membrane. PA phosphatase (1-18:1, 2-16:1), Golgi membrane (EC 3.1.3.-, 3.1.3.4), encoded by Q6CUW5_KLULA.
- H2O + phosphatidate (1-18:1, 2-18:1) -> phosphate + diglyceride (1-18:1, 2-18:1) in the Golgi membrane. PA phosphatase (1-18:1, 2-18:1), Golgi membrane (EC 3.1.3.-, 3.1.3.4), encoded by Q6CUW5_KLULA.
- stearoyl-CoA + sn-2-acyl-1-lysophosphatidylinositol (16:1) -> coenzyme A + 1-phosphatidyl-1D-myo-inositol (1-18:0, 2-16:1) in the endoplasmic reticulum membrane. lysoPI acyltransferase (1-18:0, 2-16:1), ER membrane (EC 2.3.-.-), encoded by Q6CW53_KLULA.
- 1-phosphatidyl-1D-myo-inositol (1-18:0, 2-16:1) [endoplasmic reticulum membrane] -> 1-phosphatidyl-1D-myo-inositol (1-18:0, 2-16:1) [Golgi membrane]. 1-phosphatidyl-1D-myo-inositol (1-18:0, 2-16:1) transport, ER membrane-Golgi membrane, no gene assigned.
- mannosylinositol phosphorylceramide A (C24) [Golgi] + 1-phosphatidyl-1D-myo-inositol (1-18:0, 2-16:1) [Golgi membrane] -> inositol phosphomannosylinositol phosphoceramide A (C24) [Golgi] + diglyceride (1-18:0, 2-16:1) [Golgi membrane]. inositolphosphotransferase (PI (1-18:0, 2-16:1) MIPC-A (C24)) (EC 2.-.-.-), encoded by Q6CNT0_KLULA.
- inositol phosphomannosylinositol phosphoceramide A (C24) [Golgi] -> 1.29853 inositol phosphomannosylinositol phosphoceramide backbone [Golgi] + 0.284483 C18:0 chain [cytoplasm] + 0.368644 C24:0 chain [cytoplasm]. inositol phosphomannosylinositol phosphoceramide A (C24) [Golgi] SLIME rxn, no gene assigned. NOTES: pseudo-reaction part of the SLIMEr formalism (PR #112); units in mg/gDWh
- inositol phosphomannosylinositol phosphoceramide backbone [Golgi] -> inositol phosphomannosylinositol phosphoceramide backbone [cytoplasm]. inositol phosphomannosylinositol phosphoceramide transport, no gene assigned. NOTES: pseudo-reaction part of the SLIMEr formalism (PR #112); units in mg/gDWh
- inositol phosphomannosylinositol phosphoceramide A (C24) [Golgi] -> inositol phosphomannosylinositol phosphoceramide A (C24) [endoplasmic reticulum]. M(IP)2C transport, no gene assigned.
- inositol phosphomannosylinositol phosphoceramide A (C24) [endoplasmic reticulum] -> inositol phosphomannosylinositol phosphoceramide A (C24) [Golgi]. M(IP)2C transport (reversible), no gene assigned.
- mannosylinositol phosphorylceramide A (C26) [Golgi] + 1-phosphatidyl-1D-myo-inositol (1-18:0, 2-16:1) [Golgi membrane] -> inositol phosphomannosylinositol phosphoceramide A (C26) [Golgi] + diglyceride (1-18:0, 2-16:1) [Golgi membrane]. inositolphosphotransferase (PI (1-18:0, 2-16:1) MIPC-A (C26)) (EC 2.-.-.-), encoded by Q6CNT0_KLULA.
- inositol phosphomannosylinositol phosphoceramide A (C26) [Golgi] -> 1.32658 inositol phosphomannosylinositol phosphoceramide backbone [Golgi] + 0.284483 C18:0 chain [cytoplasm] + 0.396698 C26:0 chain [cytoplasm]. inositol phosphomannosylinositol phosphoceramide A (C26) [Golgi] SLIME rxn, no gene assigned. NOTES: pseudo-reaction part of the SLIMEr formalism (PR #112); units in mg/gDWh
- inositol phosphomannosylinositol phosphoceramide A (C26) [Golgi] -> inositol phosphomannosylinositol phosphoceramide A (C26) [endoplasmic reticulum]. M(IP)2C transport, no gene assigned.
- inositol phosphomannosylinositol phosphoceramide A (C26) [endoplasmic reticulum] -> inositol phosphomannosylinositol phosphoceramide A (C26) [Golgi]. M(IP)2C transport (reversible), no gene assigned.
- mannosylinositol phosphorylceramide B' (C24) [Golgi] + 1-phosphatidyl-1D-myo-inositol (1-18:0, 2-16:1) [Golgi membrane] -> inositol phosphomannosylinositol phosphoceramide B' (C24) [Golgi] + diglyceride (1-18:0, 2-16:1) [Golgi membrane]. inositolphosphotransferase (PI (1-18:0, 2-16:1) MIPC-B' (C24)) (EC 2.-.-.-), encoded by Q6CNT0_KLULA.
- inositol phosphomannosylinositol phosphoceramide B' (C24) [Golgi] -> 1.31453 inositol phosphomannosylinositol phosphoceramide backbone [Golgi] + 0.284483 C18:0 chain [cytoplasm] + 0.368644 C24:0 chain [cytoplasm]. inositol phosphomannosylinositol phosphoceramide B' (C24) [Golgi] SLIME rxn, no gene assigned. NOTES: pseudo-reaction part of the SLIMEr formalism (PR #112); units in mg/gDWh
- inositol phosphomannosylinositol phosphoceramide B' (C24) [Golgi] -> inositol phosphomannosylinositol phosphoceramide B' (C24) [endoplasmic reticulum]. M(IP)2C transport, no gene assigned.
- inositol phosphomannosylinositol phosphoceramide B' (C24) [endoplasmic reticulum] -> inositol phosphomannosylinositol phosphoceramide B' (C24) [Golgi]. M(IP)2C transport (reversible), no gene assigned.
- mannosylinositol phosphorylceramide B' (C26) [Golgi] + 1-phosphatidyl-1D-myo-inositol (1-18:0, 2-16:1) [Golgi membrane] -> inositol phosphomannosylinositol phosphoceramide B' (C26) [Golgi] + diglyceride (1-18:0, 2-16:1) [Golgi membrane]. inositolphosphotransferase (PI (1-18:0, 2-16:1) MIPC-B' (C26)) (EC 2.-.-.-), encoded by Q6CNT0_KLULA.
- inositol phosphomannosylinositol phosphoceramide B' (C26) [Golgi] -> 1.34258 inositol phosphomannosylinositol phosphoceramide backbone [Golgi] + 0.284483 C18:0 chain [cytoplasm] + 0.396698 C26:0 chain [cytoplasm]. inositol phosphomannosylinositol phosphoceramide B' (C26) [Golgi] SLIME rxn, no gene assigned. NOTES: pseudo-reaction part of the SLIMEr formalism (PR #112); units in mg/gDWh
- inositol phosphomannosylinositol phosphoceramide B' (C26) [Golgi] -> inositol phosphomannosylinositol phosphoceramide B' (C26) [endoplasmic reticulum]. M(IP)2C transport, no gene assigned.
- inositol phosphomannosylinositol phosphoceramide B' (C26) [endoplasmic reticulum] -> inositol phosphomannosylinositol phosphoceramide B' (C26) [Golgi]. M(IP)2C transport (reversible), no gene assigned.
- mannosylinositol phosphorylceramide B (C24) [Golgi] + 1-phosphatidyl-1D-myo-inositol (1-18:0, 2-16:1) [Golgi membrane] -> inositol phosphomannosylinositol phosphoceramide B (C24) [Golgi] + diglyceride (1-18:0, 2-16:1) [Golgi membrane]. inositolphosphotransferase (PI (1-18:0, 2-16:1) MIPC-B (C24)) (EC 2.-.-.-), encoded by Q6CNT0_KLULA.
- inositol phosphomannosylinositol phosphoceramide B (C24) [Golgi] -> 1.31453 inositol phosphomannosylinositol phosphoceramide backbone [Golgi] + 0.284483 C18:0 chain [cytoplasm] + 0.368644 C24:0 chain [cytoplasm]. inositol phosphomannosylinositol phosphoceramide B (C24) [Golgi] SLIME rxn, no gene assigned. NOTES: pseudo-reaction part of the SLIMEr formalism (PR #112); units in mg/gDWh
- inositol phosphomannosylinositol phosphoceramide B (C24) [Golgi] -> inositol phosphomannosylinositol phosphoceramide B (C24) [endoplasmic reticulum]. M(IP)2C transport, no gene assigned.
- inositol phosphomannosylinositol phosphoceramide B (C24) [endoplasmic reticulum] -> inositol phosphomannosylinositol phosphoceramide B (C24) [Golgi]. M(IP)2C transport (reversible), no gene assigned.
- mannosylinositol phosphorylceramide B (C26) [Golgi] + 1-phosphatidyl-1D-myo-inositol (1-18:0, 2-16:1) [Golgi membrane] -> inositol phosphomannosylinositol phosphoceramide B (C26) [Golgi] + diglyceride (1-18:0, 2-16:1) [Golgi membrane]. inositolphosphotransferase (PI (1-18:0, 2-16:1) MIPC-B (C26)) (EC 2.-.-.-), encoded by Q6CNT0_KLULA.
- inositol phosphomannosylinositol phosphoceramide B (C26) [Golgi] -> 1.34258 inositol phosphomannosylinositol phosphoceramide backbone [Golgi] + 0.284483 C18:0 chain [cytoplasm] + 0.396698 C26:0 chain [cytoplasm]. inositol phosphomannosylinositol phosphoceramide B (C26) [Golgi] SLIME rxn, no gene assigned. NOTES: pseudo-reaction part of the SLIMEr formalism (PR #112); units in mg/gDWh
- inositol phosphomannosylinositol phosphoceramide B (C26) [Golgi] -> inositol phosphomannosylinositol phosphoceramide B (C26) [endoplasmic reticulum]. M(IP)2C transport, no gene assigned.
- inositol phosphomannosylinositol phosphoceramide B (C26) [endoplasmic reticulum] -> inositol phosphomannosylinositol phosphoceramide B (C26) [Golgi]. M(IP)2C transport (reversible), no gene assigned.
- mannosylinositol phosphorylceramide C (C24) [Golgi] + 1-phosphatidyl-1D-myo-inositol (1-18:0, 2-16:1) [Golgi membrane] -> inositol phosphomannosylinositol phosphoceramide C (C24) [Golgi] + diglyceride (1-18:0, 2-16:1) [Golgi membrane]. inositolphosphotransferase (PI (1-18:0, 2-16:1) MIPC-C (C24)) (EC 2.-.-.-), encoded by Q6CNT0_KLULA.
- inositol phosphomannosylinositol phosphoceramide C (C24) [Golgi] -> 1.33053 inositol phosphomannosylinositol phosphoceramide backbone [Golgi] + 0.284483 C18:0 chain [cytoplasm] + 0.368644 C24:0 chain [cytoplasm]. inositol phosphomannosylinositol phosphoceramide C (C24) [Golgi] SLIME rxn, no gene assigned. NOTES: pseudo-reaction part of the SLIMEr formalism (PR #112); units in mg/gDWh
- inositol phosphomannosylinositol phosphoceramide C (C24) [Golgi] -> inositol phosphomannosylinositol phosphoceramide C (C24) [endoplasmic reticulum]. M(IP)2C transport, no gene assigned.
- inositol phosphomannosylinositol phosphoceramide C (C24) [endoplasmic reticulum] -> inositol phosphomannosylinositol phosphoceramide C (C24) [Golgi]. M(IP)2C transport (reversible), no gene assigned.
- mannosylinositol phosphorylceramide C (C26) [Golgi] + 1-phosphatidyl-1D-myo-inositol (1-18:0, 2-16:1) [Golgi membrane] -> inositol phosphomannosylinositol phosphoceramide C (C26) [Golgi] + diglyceride (1-18:0, 2-16:1) [Golgi membrane]. inositolphosphotransferase (PI (1-18:0, 2-16:1) MIPC-C (C26)) (EC 2.-.-.-), encoded by Q6CNT0_KLULA.
- inositol phosphomannosylinositol phosphoceramide C (C26) [Golgi] -> 1.35858 inositol phosphomannosylinositol phosphoceramide backbone [Golgi] + 0.284483 C18:0 chain [cytoplasm] + 0.396698 C26:0 chain [cytoplasm]. inositol phosphomannosylinositol phosphoceramide C (C26) [Golgi] SLIME rxn, no gene assigned. NOTES: pseudo-reaction part of the SLIMEr formalism (PR #112); units in mg/gDWh
- inositol phosphomannosylinositol phosphoceramide C (C26) [Golgi] -> inositol phosphomannosylinositol phosphoceramide C (C26) [endoplasmic reticulum]. M(IP)2C transport, no gene assigned.
- inositol phosphomannosylinositol phosphoceramide C (C26) [endoplasmic reticulum] -> inositol phosphomannosylinositol phosphoceramide C (C26) [Golgi]. M(IP)2C transport (reversible), no gene assigned.
- mannosylinositol phosphorylceramide D (C24) [Golgi] + 1-phosphatidyl-1D-myo-inositol (1-18:0, 2-16:1) [Golgi membrane] -> inositol phosphomannosylinositol phosphoceramide D (C24) [Golgi] + diglyceride (1-18:0, 2-16:1) [Golgi membrane]. inositolphosphotransferase (PI (1-18:0, 2-16:1) MIPC-D (C24)) (EC 2.-.-.-), encoded by Q6CNT0_KLULA.
- inositol phosphomannosylinositol phosphoceramide D (C24) [Golgi] -> 1.34653 inositol phosphomannosylinositol phosphoceramide backbone [Golgi] + 0.284483 C18:0 chain [cytoplasm] + 0.368644 C24:0 chain [cytoplasm]. inositol phosphomannosylinositol phosphoceramide D (C24) [Golgi] SLIME rxn, no gene assigned. NOTES: pseudo-reaction part of the SLIMEr formalism (PR #112); units in mg/gDWh
- inositol phosphomannosylinositol phosphoceramide D (C24) [Golgi] -> inositol phosphomannosylinositol phosphoceramide D (C24) [endoplasmic reticulum]. M(IP)2C transport, no gene assigned.
- inositol phosphomannosylinositol phosphoceramide D (C24) [endoplasmic reticulum] -> inositol phosphomannosylinositol phosphoceramide D (C24) [Golgi]. M(IP)2C transport (reversible), no gene assigned.
- mannosylinositol phosphorylceramide D (C26) [Golgi] + 1-phosphatidyl-1D-myo-inositol (1-18:0, 2-16:1) [Golgi membrane] -> inositol phosphomannosylinositol phosphoceramide D (C26) [Golgi] + diglyceride (1-18:0, 2-16:1) [Golgi membrane]. inositolphosphotransferase (PI (1-18:0, 2-16:1) MIPC-D (C26)) (EC 2.-.-.-), encoded by Q6CNT0_KLULA.
- inositol phosphomannosylinositol phosphoceramide D (C26) [Golgi] -> 1.37458 inositol phosphomannosylinositol phosphoceramide backbone [Golgi] + 0.284483 C18:0 chain [cytoplasm] + 0.396698 C26:0 chain [cytoplasm]. inositol phosphomannosylinositol phosphoceramide D (C26) [Golgi] SLIME rxn, no gene assigned. NOTES: pseudo-reaction part of the SLIMEr formalism (PR #112); units in mg/gDWh
- inositol phosphomannosylinositol phosphoceramide D (C26) [Golgi] -> inositol phosphomannosylinositol phosphoceramide D (C26) [endoplasmic reticulum]. M(IP)2C transport, no gene assigned.
- inositol phosphomannosylinositol phosphoceramide D (C26) [endoplasmic reticulum] -> inositol phosphomannosylinositol phosphoceramide D (C26) [Golgi]. M(IP)2C transport (reversible), no gene assigned.
- ceramide-1 (C24) [Golgi] + 1-phosphatidyl-1D-myo-inositol (1-18:0, 2-16:1) [Golgi membrane] -> inositol-P-ceramide A (C24) [Golgi] + diglyceride (1-18:0, 2-16:1) [Golgi membrane]. IPC synthase (PI (1-18:0, 2-16:1) ceramide-1 (C24)) (EC 2.-.-.-), encoded by Q6CMD5_KLULA and Q6CVB2_KLULA.
- inositol-P-ceramide A (C24) [Golgi] -> 0.894264 inositol-P-ceramide backbone [Golgi] + 0.284483 C18:0 chain [cytoplasm] + 0.368644 C24:0 chain [cytoplasm]. inositol-P-ceramide A (C24) [Golgi] SLIME rxn, no gene assigned. NOTES: pseudo-reaction part of the SLIMEr formalism (PR #112); units in mg/gDWh
- inositol-P-ceramide A (C24) [Golgi] -> inositol-P-ceramide A (C24) [endoplasmic reticulum]. IPC transport, no gene assigned.
- inositol-P-ceramide A (C24) [endoplasmic reticulum] -> inositol-P-ceramide A (C24) [Golgi]. IPC transport (reversible), no gene assigned.
- ceramide-1 (C26) [Golgi] + 1-phosphatidyl-1D-myo-inositol (1-18:0, 2-16:1) [Golgi membrane] -> inositol-P-ceramide A (C26) [Golgi] + diglyceride (1-18:0, 2-16:1) [Golgi membrane]. IPC synthase (PI (1-18:0, 2-16:1) ceramide-1 (C26)) (EC 2.-.-.-), encoded by Q6CMD5_KLULA and Q6CVB2_KLULA.
- inositol-P-ceramide A (C26) [Golgi] -> 0.922318 inositol-P-ceramide backbone [Golgi] + 0.284483 C18:0 chain [cytoplasm] + 0.396698 C26:0 chain [cytoplasm]. inositol-P-ceramide A (C26) [Golgi] SLIME rxn, no gene assigned. NOTES: pseudo-reaction part of the SLIMEr formalism (PR #112); units in mg/gDWh
- inositol-P-ceramide A (C26) [Golgi] -> inositol-P-ceramide A (C26) [endoplasmic reticulum]. IPC transport, no gene assigned.
- inositol-P-ceramide A (C26) [endoplasmic reticulum] -> inositol-P-ceramide A (C26) [Golgi]. IPC transport (reversible), no gene assigned.
- ceramide-2 (C24) [Golgi] + 1-phosphatidyl-1D-myo-inositol (1-18:0, 2-16:1) [Golgi membrane] -> inositol-P-ceramide B (C24) [Golgi] + diglyceride (1-18:0, 2-16:1) [Golgi membrane]. IPC synthase (PI (1-18:0, 2-16:1) ceramide-2 (C24)) (EC 2.-.-.-), encoded by Q6CMD5_KLULA and Q6CVB2_KLULA.
- inositol-P-ceramide B (C24) [Golgi] -> 0.910264 inositol-P-ceramide backbone [Golgi] + 0.284483 C18:0 chain [cytoplasm] + 0.368644 C24:0 chain [cytoplasm]. inositol-P-ceramide B (C24) [Golgi] SLIME rxn, no gene assigned. NOTES: pseudo-reaction part of the SLIMEr formalism (PR #112); units in mg/gDWh
- inositol-P-ceramide B (C24) [Golgi] -> inositol-P-ceramide B (C24) [endoplasmic reticulum]. IPC transport, no gene assigned.
- inositol-P-ceramide B (C24) [endoplasmic reticulum] -> inositol-P-ceramide B (C24) [Golgi]. IPC transport (reversible), no gene assigned.
- ceramide-2 (C26) [Golgi] + 1-phosphatidyl-1D-myo-inositol (1-18:0, 2-16:1) [Golgi membrane] -> inositol-P-ceramide B (C26) [Golgi] + diglyceride (1-18:0, 2-16:1) [Golgi membrane]. IPC synthase (PI (1-18:0, 2-16:1) ceramide-2 (C26)) (EC 2.-.-.-), encoded by Q6CMD5_KLULA and Q6CVB2_KLULA.
- inositol-P-ceramide B (C26) [Golgi] -> 0.938317 inositol-P-ceramide backbone [Golgi] + 0.284483 C18:0 chain [cytoplasm] + 0.396698 C26:0 chain [cytoplasm]. inositol-P-ceramide B (C26) [Golgi] SLIME rxn, no gene assigned. NOTES: pseudo-reaction part of the SLIMEr formalism (PR #112); units in mg/gDWh
- inositol-P-ceramide B (C26) [Golgi] -> inositol-P-ceramide B (C26) [endoplasmic reticulum]. IPC transport, no gene assigned.
- inositol-P-ceramide B (C26) [endoplasmic reticulum] -> inositol-P-ceramide B (C26) [Golgi]. IPC transport (reversible), no gene assigned.
- 1-phosphatidyl-1D-myo-inositol (1-18:0, 2-16:1) [Golgi membrane] -> 1-phosphatidyl-1D-myo-inositol (1-18:0, 2-16:1) [endoplasmic reticulum membrane]. 1-phosphatidyl-1D-myo-inositol (1-18:0, 2-16:1) transport, ER membrane-Golgi membrane (reversible), no gene assigned.
- 1-phosphatidyl-1D-myo-inositol (1-18:0, 2-16:1) [endoplasmic reticulum membrane] -> 1-phosphatidyl-1D-myo-inositol (1-18:0, 2-16:1) [vacuolar membrane]. 1-phosphatidyl-1D-myo-inositol (1-18:0, 2-16:1) transport, ER membrane-vacuolar membrane, no gene assigned.
- 1-phosphatidyl-1D-myo-inositol (1-18:0, 2-16:1) [vacuolar membrane] -> 1-phosphatidyl-1D-myo-inositol (1-18:0, 2-16:1) [endoplasmic reticulum membrane]. 1-phosphatidyl-1D-myo-inositol (1-18:0, 2-16:1) transport, ER membrane-vacuolar membrane (reversible), no gene assigned.
- 1-phosphatidyl-1D-myo-inositol (1-18:0, 2-16:1) [endoplasmic reticulum membrane] -> 1-phosphatidyl-1D-myo-inositol (1-18:0, 2-16:1) [cell envelope]. 1-phosphatidyl-1D-myo-inositol (1-18:0, 2-16:1) transport, ER membrane-cell envelope, no gene assigned.
- 1-phosphatidyl-1D-myo-inositol (1-18:0, 2-16:1) [cell envelope] -> 1-phosphatidyl-1D-myo-inositol (1-18:0, 2-16:1) [endoplasmic reticulum membrane]. 1-phosphatidyl-1D-myo-inositol (1-18:0, 2-16:1) transport, ER membrane-cell envelope (reversible), no gene assigned.
- 1-phosphatidyl-1D-myo-inositol (1-18:0, 2-16:1) [endoplasmic reticulum membrane] -> 1-phosphatidyl-1D-myo-inositol (1-18:0, 2-16:1) [nucleus]. 1-phosphatidyl-1D-myo-inositol (1-18:0, 2-16:1) transport, ER membrane-nucleus, no gene assigned.
- 1-phosphatidyl-1D-myo-inositol (1-18:0, 2-16:1) [nucleus] -> 1-phosphatidyl-1D-myo-inositol (1-18:0, 2-16:1) [endoplasmic reticulum membrane]. 1-phosphatidyl-1D-myo-inositol (1-18:0, 2-16:1) transport, ER membrane-nucleus (reversible), no gene assigned.
- coenzyme A + 1-phosphatidyl-1D-myo-inositol (1-18:0, 2-16:1) -> stearoyl-CoA + sn-2-acyl-1-lysophosphatidylinositol (16:1) in the endoplasmic reticulum membrane. lysoPI acyltransferase (1-18:0, 2-16:1), ER membrane (reversible) (EC 2.3.-.-), encoded by Q6CW53_KLULA.
- stearoyl-CoA + sn-2-acyl-1-lysophosphatidylinositol (18:1) -> coenzyme A + 1-phosphatidyl-1D-myo-inositol (1-18:0, 2-18:1) in the endoplasmic reticulum membrane. lysoPI acyltransferase (1-18:0, 2-18:1), ER membrane (EC 2.3.-.-), encoded by Q6CW53_KLULA.
- 1-phosphatidyl-1D-myo-inositol (1-18:0, 2-18:1) [endoplasmic reticulum membrane] -> 1-phosphatidyl-1D-myo-inositol (1-18:0, 2-18:1) [Golgi membrane]. 1-phosphatidyl-1D-myo-inositol (1-18:0, 2-18:1) transport, ER membrane-Golgi membrane, no gene assigned.
- mannosylinositol phosphorylceramide A (C24) [Golgi] + 1-phosphatidyl-1D-myo-inositol (1-18:0, 2-18:1) [Golgi membrane] -> inositol phosphomannosylinositol phosphoceramide A (C24) [Golgi] + diglyceride (1-18:0, 2-18:1) [Golgi membrane]. inositolphosphotransferase (PI (1-18:0, 2-18:1) MIPC-A (C24)) (EC 2.-.-.-), encoded by Q6CNT0_KLULA.
- mannosylinositol phosphorylceramide A (C26) [Golgi] + 1-phosphatidyl-1D-myo-inositol (1-18:0, 2-18:1) [Golgi membrane] -> inositol phosphomannosylinositol phosphoceramide A (C26) [Golgi] + diglyceride (1-18:0, 2-18:1) [Golgi membrane]. inositolphosphotransferase (PI (1-18:0, 2-18:1) MIPC-A (C26)) (EC 2.-.-.-), encoded by Q6CNT0_KLULA.
- mannosylinositol phosphorylceramide B' (C24) [Golgi] + 1-phosphatidyl-1D-myo-inositol (1-18:0, 2-18:1) [Golgi membrane] -> inositol phosphomannosylinositol phosphoceramide B' (C24) [Golgi] + diglyceride (1-18:0, 2-18:1) [Golgi membrane]. inositolphosphotransferase (PI (1-18:0, 2-18:1) MIPC-B' (C24)) (EC 2.-.-.-), encoded by Q6CNT0_KLULA.
- mannosylinositol phosphorylceramide B' (C26) [Golgi] + 1-phosphatidyl-1D-myo-inositol (1-18:0, 2-18:1) [Golgi membrane] -> inositol phosphomannosylinositol phosphoceramide B' (C26) [Golgi] + diglyceride (1-18:0, 2-18:1) [Golgi membrane]. inositolphosphotransferase (PI (1-18:0, 2-18:1) MIPC-B' (C26)) (EC 2.-.-.-), encoded by Q6CNT0_KLULA.
- mannosylinositol phosphorylceramide B (C24) [Golgi] + 1-phosphatidyl-1D-myo-inositol (1-18:0, 2-18:1) [Golgi membrane] -> inositol phosphomannosylinositol phosphoceramide B (C24) [Golgi] + diglyceride (1-18:0, 2-18:1) [Golgi membrane]. inositolphosphotransferase (PI (1-18:0, 2-18:1) MIPC-B (C24)) (EC 2.-.-.-), encoded by Q6CNT0_KLULA.
- mannosylinositol phosphorylceramide B (C26) [Golgi] + 1-phosphatidyl-1D-myo-inositol (1-18:0, 2-18:1) [Golgi membrane] -> inositol phosphomannosylinositol phosphoceramide B (C26) [Golgi] + diglyceride (1-18:0, 2-18:1) [Golgi membrane]. inositolphosphotransferase (PI (1-18:0, 2-18:1) MIPC-B (C26)) (EC 2.-.-.-), encoded by Q6CNT0_KLULA.
- mannosylinositol phosphorylceramide C (C24) [Golgi] + 1-phosphatidyl-1D-myo-inositol (1-18:0, 2-18:1) [Golgi membrane] -> inositol phosphomannosylinositol phosphoceramide C (C24) [Golgi] + diglyceride (1-18:0, 2-18:1) [Golgi membrane]. inositolphosphotransferase (PI (1-18:0, 2-18:1) MIPC-C (C24)) (EC 2.-.-.-), encoded by Q6CNT0_KLULA.
- mannosylinositol phosphorylceramide C (C26) [Golgi] + 1-phosphatidyl-1D-myo-inositol (1-18:0, 2-18:1) [Golgi membrane] -> inositol phosphomannosylinositol phosphoceramide C (C26) [Golgi] + diglyceride (1-18:0, 2-18:1) [Golgi membrane]. inositolphosphotransferase (PI (1-18:0, 2-18:1) MIPC-C (C26)) (EC 2.-.-.-), encoded by Q6CNT0_KLULA.
- mannosylinositol phosphorylceramide D (C24) [Golgi] + 1-phosphatidyl-1D-myo-inositol (1-18:0, 2-18:1) [Golgi membrane] -> inositol phosphomannosylinositol phosphoceramide D (C24) [Golgi] + diglyceride (1-18:0, 2-18:1) [Golgi membrane]. inositolphosphotransferase (PI (1-18:0, 2-18:1) MIPC-D (C24)) (EC 2.-.-.-), encoded by Q6CNT0_KLULA.
- mannosylinositol phosphorylceramide D (C26) [Golgi] + 1-phosphatidyl-1D-myo-inositol (1-18:0, 2-18:1) [Golgi membrane] -> inositol phosphomannosylinositol phosphoceramide D (C26) [Golgi] + diglyceride (1-18:0, 2-18:1) [Golgi membrane]. inositolphosphotransferase (PI (1-18:0, 2-18:1) MIPC-D (C26)) (EC 2.-.-.-), encoded by Q6CNT0_KLULA.
- ceramide-1 (C24) [Golgi] + 1-phosphatidyl-1D-myo-inositol (1-18:0, 2-18:1) [Golgi membrane] -> inositol-P-ceramide A (C24) [Golgi] + diglyceride (1-18:0, 2-18:1) [Golgi membrane]. IPC synthase (PI (1-18:0, 2-18:1) ceramide-1 (C24)) (EC 2.-.-.-), encoded by Q6CMD5_KLULA and Q6CVB2_KLULA.
- ceramide-1 (C26) [Golgi] + 1-phosphatidyl-1D-myo-inositol (1-18:0, 2-18:1) [Golgi membrane] -> inositol-P-ceramide A (C26) [Golgi] + diglyceride (1-18:0, 2-18:1) [Golgi membrane]. IPC synthase (PI (1-18:0, 2-18:1) ceramide-1 (C26)) (EC 2.-.-.-), encoded by Q6CMD5_KLULA and Q6CVB2_KLULA.
- ceramide-2 (C24) [Golgi] + 1-phosphatidyl-1D-myo-inositol (1-18:0, 2-18:1) [Golgi membrane] -> inositol-P-ceramide B (C24) [Golgi] + diglyceride (1-18:0, 2-18:1) [Golgi membrane]. IPC synthase (PI (1-18:0, 2-18:1) ceramide-2 (C24)) (EC 2.-.-.-), encoded by Q6CMD5_KLULA and Q6CVB2_KLULA.
- ceramide-2 (C26) [Golgi] + 1-phosphatidyl-1D-myo-inositol (1-18:0, 2-18:1) [Golgi membrane] -> inositol-P-ceramide B (C26) [Golgi] + diglyceride (1-18:0, 2-18:1) [Golgi membrane]. IPC synthase (PI (1-18:0, 2-18:1) ceramide-2 (C26)) (EC 2.-.-.-), encoded by Q6CMD5_KLULA and Q6CVB2_KLULA.
- 1-phosphatidyl-1D-myo-inositol (1-18:0, 2-18:1) [Golgi membrane] -> 1-phosphatidyl-1D-myo-inositol (1-18:0, 2-18:1) [endoplasmic reticulum membrane]. 1-phosphatidyl-1D-myo-inositol (1-18:0, 2-18:1) transport, ER membrane-Golgi membrane (reversible), no gene assigned.
- 1-phosphatidyl-1D-myo-inositol (1-18:0, 2-18:1) [endoplasmic reticulum membrane] -> 1-phosphatidyl-1D-myo-inositol (1-18:0, 2-18:1) [vacuolar membrane]. 1-phosphatidyl-1D-myo-inositol (1-18:0, 2-18:1) transport, ER membrane-vacuolar membrane, no gene assigned.
- 1-phosphatidyl-1D-myo-inositol (1-18:0, 2-18:1) [vacuolar membrane] -> 1-phosphatidyl-1D-myo-inositol (1-18:0, 2-18:1) [endoplasmic reticulum membrane]. 1-phosphatidyl-1D-myo-inositol (1-18:0, 2-18:1) transport, ER membrane-vacuolar membrane (reversible), no gene assigned.
- 1-phosphatidyl-1D-myo-inositol (1-18:0, 2-18:1) [endoplasmic reticulum membrane] -> 1-phosphatidyl-1D-myo-inositol (1-18:0, 2-18:1) [cell envelope]. 1-phosphatidyl-1D-myo-inositol (1-18:0, 2-18:1) transport, ER membrane-cell envelope, no gene assigned.
- 1-phosphatidyl-1D-myo-inositol (1-18:0, 2-18:1) [cell envelope] -> 1-phosphatidyl-1D-myo-inositol (1-18:0, 2-18:1) [endoplasmic reticulum membrane]. 1-phosphatidyl-1D-myo-inositol (1-18:0, 2-18:1) transport, ER membrane-cell envelope (reversible), no gene assigned.
- 1-phosphatidyl-1D-myo-inositol (1-18:0, 2-18:1) [endoplasmic reticulum membrane] -> 1-phosphatidyl-1D-myo-inositol (1-18:0, 2-18:1) [nucleus]. 1-phosphatidyl-1D-myo-inositol (1-18:0, 2-18:1) transport, ER membrane-nucleus, no gene assigned.
- 1-phosphatidyl-1D-myo-inositol (1-18:0, 2-18:1) [nucleus] -> 1-phosphatidyl-1D-myo-inositol (1-18:0, 2-18:1) [endoplasmic reticulum membrane]. 1-phosphatidyl-1D-myo-inositol (1-18:0, 2-18:1) transport, ER membrane-nucleus (reversible), no gene assigned.
- coenzyme A + 1-phosphatidyl-1D-myo-inositol (1-18:0, 2-18:1) -> stearoyl-CoA + sn-2-acyl-1-lysophosphatidylinositol (18:1) in the endoplasmic reticulum membrane. lysoPI acyltransferase (1-18:0, 2-18:1), ER membrane (reversible) (EC 2.3.-.-), encoded by Q6CW53_KLULA.
- stearoyl-CoA [endoplasmic reticulum membrane] -> stearoyl-CoA [cytoplasm]. stearoyl-CoA transport, cytoplasm-ER membrane (reversible), no gene assigned.
- stearoyl-CoA [cytoplasm] -> stearoyl-CoA [endoplasmic reticulum membrane]. stearoyl-CoA transport, cytoplasm-ER membrane, no gene assigned.
- stearoyl-CoA [cytoplasm] -> stearoyl-CoA [lipid particle]. stearoyl-CoA transport, cytoplasm-lipid particle, no gene assigned.
- stearoyl-CoA [lipid particle] -> stearoyl-CoA [cytoplasm]. stearoyl-CoA transport, cytoplasm-lipid particle (reversible), no gene assigned.
- sn-2-acyl-1-lysophosphatidylinositol (18:1) [endoplasmic reticulum membrane] -> 0.592621 sn-2-acyl-1-lysophosphatidylinositol backbone [endoplasmic reticulum membrane] + 0.282467 C18:1 chain [cytoplasm]. sn-2-acyl-1-lysophosphatidylinositol (18:1) [endoplasmic reticulum membrane] SLIME rxn, no gene assigned. NOTES: pseudo-reaction part of the SLIMEr formalism (PR #112); units in mg/gDWh
- sn-2-acyl-1-lysophosphatidylinositol backbone [endoplasmic reticulum membrane] -> sn-2-acyl-1-lysophosphatidylinositol backbone [cytoplasm]. sn-2-acyl-1-lysophosphatidylinositol transport, no gene assigned. NOTES: pseudo-reaction part of the SLIMEr formalism (PR #112); units in mg/gDWh
- 1-phosphatidyl-1D-myo-inositol (1-18:0, 2-18:1) [endoplasmic reticulum membrane] -> 1-phosphatidyl-1D-myo-inositol (1-18:0, 2-18:1) [cytoplasm]. 1-phosphatidyl-1D-myo-inositol (1-18:0, 2-18:1) transport, cytoplasm-ER membrane (reversible), no gene assigned.
- 1-phosphatidyl-1D-myo-inositol (1-18:0, 2-18:1) -> 0.865136 1-phosphatidyl-1D-myo-inositol backbone + 0.284483 C18:0 chain + 0.282467 C18:1 chain in the cytoplasm. 1-phosphatidyl-1D-myo-inositol (1-18:0, 2-18:1) [cytoplasm] SLIME rxn, no gene assigned. NOTES: pseudo-reaction part of the SLIMEr formalism (PR #112); units in mg/gDWh
- 1-phosphatidyl-1D-myo-inositol (1-18:0, 2-18:1) [cytoplasm] -> 1-phosphatidyl-1D-myo-inositol (1-18:0, 2-18:1) [endoplasmic reticulum membrane]. 1-phosphatidyl-1D-myo-inositol (1-18:0, 2-18:1) transport, cytoplasm-ER membrane, no gene assigned.
- sn-2-acyl-1-lysophosphatidylinositol (16:1) [endoplasmic reticulum membrane] -> 0.564567 sn-2-acyl-1-lysophosphatidylinositol backbone [endoplasmic reticulum membrane] + 0.254413 C16:1 chain [cytoplasm]. sn-2-acyl-1-lysophosphatidylinositol (16:1) [endoplasmic reticulum membrane] SLIME rxn, no gene assigned. NOTES: pseudo-reaction part of the SLIMEr formalism (PR #112); units in mg/gDWh
- 1-phosphatidyl-1D-myo-inositol (1-18:0, 2-16:1) [endoplasmic reticulum membrane] -> 1-phosphatidyl-1D-myo-inositol (1-18:0, 2-16:1) [cytoplasm]. 1-phosphatidyl-1D-myo-inositol (1-18:0, 2-16:1) transport, cytoplasm-ER membrane (reversible), no gene assigned.
- 1-phosphatidyl-1D-myo-inositol (1-18:0, 2-16:1) -> 0.837082 1-phosphatidyl-1D-myo-inositol backbone + 0.254413 C16:1 chain + 0.284483 C18:0 chain in the cytoplasm. 1-phosphatidyl-1D-myo-inositol (1-18:0, 2-16:1) [cytoplasm] SLIME rxn, no gene assigned. NOTES: pseudo-reaction part of the SLIMEr formalism (PR #112); units in mg/gDWh
- 1-phosphatidyl-1D-myo-inositol (1-18:0, 2-16:1) [cytoplasm] -> 1-phosphatidyl-1D-myo-inositol (1-18:0, 2-16:1) [endoplasmic reticulum membrane]. 1-phosphatidyl-1D-myo-inositol (1-18:0, 2-16:1) transport, cytoplasm-ER membrane, no gene assigned.
- H2O + 1-phosphatidyl-1D-myo-inositol 3,5-bisphosphate (1-16:0, 2-16:1) -> phosphate + 1-phosphatidyl-1D-myo-inositol 3-phosphate (1-16:0, 2-16:1) in the vacuolar membrane. PI 3,5-P2 phosphatase (1-16:0, 2-16:1), vacuolar membrane (EC 3.1.3.-), encoded by B4UN89_KLULA and Q6CPU6_KLULA.
- 1-phosphatidyl-1D-myo-inositol 3-phosphate (1-16:0, 2-16:1) [vacuolar membrane] -> 1-phosphatidyl-1D-myo-inositol 3-phosphate (1-16:0, 2-16:1) [endoplasmic reticulum membrane]. 1-phosphatidyl-1D-myo-inositol 3-phosphate (1-16:0, 2-16:1) transport, vacuolar membrane-ER membrane, no gene assigned.
- 1-phosphatidyl-1D-myo-inositol 3-phosphate (1-16:0, 2-16:1) [endoplasmic reticulum membrane] -> 1-phosphatidyl-1D-myo-inositol 3-phosphate (1-16:0, 2-16:1) [vacuolar membrane]. 1-phosphatidyl-1D-myo-inositol 3-phosphate (1-16:0, 2-16:1) transport, vacuolar membrane-ER membrane (reversible), no gene assigned.
- 1-phosphatidyl-1D-myo-inositol 3-phosphate (1-16:0, 2-16:1) [vacuolar membrane] -> 1-phosphatidyl-1D-myo-inositol 3-phosphate (1-16:0, 2-16:1) [Golgi membrane]. 1-phosphatidyl-1D-myo-inositol 3-phosphate (1-16:0, 2-16:1) transport, vacuolar membrane-Golgi membrane, no gene assigned.
- 1-phosphatidyl-1D-myo-inositol 3-phosphate (1-16:0, 2-16:1) [Golgi membrane] -> 1-phosphatidyl-1D-myo-inositol 3-phosphate (1-16:0, 2-16:1) [vacuolar membrane]. 1-phosphatidyl-1D-myo-inositol 3-phosphate (1-16:0, 2-16:1) transport, vacuolar membrane-Golgi membrane (reversible), no gene assigned.
- H2O + 1-phosphatidyl-1D-myo-inositol 3,5-bisphosphate (1-16:1, 2-16:1) -> phosphate + 1-phosphatidyl-1D-myo-inositol 3-phosphate (1-16:1, 2-16:1) in the vacuolar membrane. PI 3,5-P2 phosphatase (1-16:1, 2-16:1), vacuolar membrane (EC 3.1.3.-), encoded by B4UN89_KLULA and Q6CPU6_KLULA.
- 1-phosphatidyl-1D-myo-inositol 3-phosphate (1-16:1, 2-16:1) [vacuolar membrane] -> 1-phosphatidyl-1D-myo-inositol 3-phosphate (1-16:1, 2-16:1) [endoplasmic reticulum membrane]. 1-phosphatidyl-1D-myo-inositol 3-phosphate (1-16:1, 2-16:1) transport, vacuolar membrane-ER membrane, no gene assigned.
- 1-phosphatidyl-1D-myo-inositol 3-phosphate (1-16:1, 2-16:1) [endoplasmic reticulum membrane] -> 1-phosphatidyl-1D-myo-inositol 3-phosphate (1-16:1, 2-16:1) [vacuolar membrane]. 1-phosphatidyl-1D-myo-inositol 3-phosphate (1-16:1, 2-16:1) transport, vacuolar membrane-ER membrane (reversible), no gene assigned.
- 1-phosphatidyl-1D-myo-inositol 3-phosphate (1-16:1, 2-16:1) [vacuolar membrane] -> 1-phosphatidyl-1D-myo-inositol 3-phosphate (1-16:1, 2-16:1) [Golgi membrane]. 1-phosphatidyl-1D-myo-inositol 3-phosphate (1-16:1, 2-16:1) transport, vacuolar membrane-Golgi membrane, no gene assigned.
- 1-phosphatidyl-1D-myo-inositol 3-phosphate (1-16:1, 2-16:1) [Golgi membrane] -> 1-phosphatidyl-1D-myo-inositol 3-phosphate (1-16:1, 2-16:1) [vacuolar membrane]. 1-phosphatidyl-1D-myo-inositol 3-phosphate (1-16:1, 2-16:1) transport, vacuolar membrane-Golgi membrane (reversible), no gene assigned.
- H2O + 1-phosphatidyl-1D-myo-inositol 3,5-bisphosphate (1-18:0, 2-16:1) -> phosphate + 1-phosphatidyl-1D-myo-inositol 3-phosphate (1-18:0, 2-16:1) in the vacuolar membrane. PI 3,5-P2 phosphatase (1-18:0, 2-16:1), vacuolar membrane (EC 3.1.3.-), encoded by B4UN89_KLULA and Q6CPU6_KLULA.
- 1-phosphatidyl-1D-myo-inositol 3-phosphate (1-18:0, 2-16:1) [vacuolar membrane] -> 1-phosphatidyl-1D-myo-inositol 3-phosphate (1-18:0, 2-16:1) [endoplasmic reticulum membrane]. 1-phosphatidyl-1D-myo-inositol 3-phosphate (1-18:0, 2-16:1) transport, vacuolar membrane-ER membrane, no gene assigned.
- 1-phosphatidyl-1D-myo-inositol 3-phosphate (1-18:0, 2-16:1) [endoplasmic reticulum membrane] -> 1-phosphatidyl-1D-myo-inositol 3-phosphate (1-18:0, 2-16:1) [vacuolar membrane]. 1-phosphatidyl-1D-myo-inositol 3-phosphate (1-18:0, 2-16:1) transport, vacuolar membrane-ER membrane (reversible), no gene assigned.
- 1-phosphatidyl-1D-myo-inositol 3-phosphate (1-18:0, 2-16:1) [vacuolar membrane] -> 1-phosphatidyl-1D-myo-inositol 3-phosphate (1-18:0, 2-16:1) [Golgi membrane]. 1-phosphatidyl-1D-myo-inositol 3-phosphate (1-18:0, 2-16:1) transport, vacuolar membrane-Golgi membrane, no gene assigned.